A KEGG organism pathway
Organism: Neisseria arctica (Prokaryotes > Bacteria > Betaproteobacteria > Neisseria)
Derived from the reference map by orthology, which does not show that the pathway is active here.

[Reactions]
- 1-Hydroxymethylnaphthalene => 1-Naphthaldehyde. 1-Hydroxymethylnaphthalene + NAD+ <=> 1-Naphthaldehyde + NADH + H+ (R06917, EC 1.1.1.1). Catalysed by S-(hydroxymethyl)glutathione dehydrogenase / alcohol dehydrogenase: LVJ86_07880; alcohol dehydrogenase, propanol-preferring: adhP (LVJ86_04160).
- (2-Naphthyl)methanol => 2-Naphthaldehyde. (2-Naphthyl)methanol + NAD+ <=> 2-Naphthaldehyde + NADH + H+ (R06927, EC 1.1.1.1). Catalysed by S-(hydroxymethyl)glutathione dehydrogenase / alcohol dehydrogenase: LVJ86_07880; alcohol dehydrogenase, propanol-preferring: adhP.

Name of this pathway: Naphthalene degradation - Neisseria arctica
KEGG pathway naw00626
Class: Metabolism > Xenobiotics biodegradation and metabolism
